# Phytohormone action > signalling peptides > NCRP (non-cysteine-rich-peptide) category > phytosulfokine activity > pythosulfokine peptide receptor (PSKR)

Organism: Lolium perenne
Source: MapMan bin assignment (PLAZA 5.0)

Genes assigned to this bin (3):
- V3.Lp_chr6_0G2346
- V3.Lp_chr6_0G10492
- V3.Lp_chr2_0G13444

Identifier: 11.10.1.2.2
Parent bin: Phytohormone action > signalling peptides > NCRP (non-cysteine-rich-peptide) category > phytosulfokine activity
